Phospholipid biosynthesis in Leadbetterella byssophila DSM 17132

Genome GCF_000166395.1 (Bacteroidota); 5 of 8 orthologous groups present.

- PlsC, 1-acyl-sn-glycerol-3-phosphate acyltransferase (COG0204; EC 2.3.1.51): LBYS_RS00330 (WP_013406918.1, 286 aa), LBYS_RS01560 (WP_013407153.1, 189 aa), LBYS_RS07360 (WP_013408242.1, 1150 aa), LBYS_RS14035 (WP_229310426.1, 213 aa), LBYS_RS14095 (WP_013409516.1, 276 aa), LBYS_RS15830 (WP_013409853.1, 246 aa)
  a 1-acyl-sn-glycero-3-phosphate + an acyl-CoA = a 1,2-diacyl-sn-glycero-3-phosphate + CoA
- CdsA, CDP-diglyceride synthetase (COG0575; EC 2.7.7.41): LBYS_RS16160 (WP_013409920.1, 279 aa)
  a 1,2-diacyl-sn-glycero-3-phosphate + CTP + H(+) = a CDP-1,2-diacyl-sn-glycerol + diphosphate
- Cls, Phosphatidylserine/phosphatidylglycerophosphate/cardiolipin synthase (COG1502; EC 2.7.8.8): LBYS_RS10440 (WP_013408845.1, 486 aa)
  a CDP-1,2-diacyl-sn-glycerol + L-serine = a 1,2-diacyl-sn-glycero-3-phospho-L-serine + CMP + H(+)
- Psd, Phosphatidylserine decarboxylase (COG0688; EC 4.1.1.65): LBYS_RS11380 (WP_013409004.1, 217 aa)
  a 1,2-diacyl-sn-glycero-3-phospho-L-serine + H(+) = a 1,2-diacyl-sn-glycero-3-phosphoethanolamine + CO2
- PgpB, Membrane-associated phospholipid phosphatase (COG0671; EC 3.1.3.27): LBYS_RS01210 (WP_013407095.1, 206 aa), LBYS_RS01580 (WP_013407157.1, 183 aa)
  a 1,2-diacyl-sn-glycero-3-phospho-(1'-sn-glycero-3'-phosphate) + H2O = a 1,2-diacyl-sn-glycero-3-phospho-(1'-sn-glycerol) + phosphate
Not found in this genome: PlsB (COG2937), PgsA (COG0558), PgpA (COG1267)
